Other Amino Acid Metabolism in Pseudomonas flexibilis JCM 14085
Subsystem of EMBL GEMs Pseudomonas flexibilis JCM 14085, a genome-scale metabolic model of Pseudomonas flexibilis JCM 14085. It holds 3 reactions and 3 genes.
The model file names no subsystems; reactions are grouped by the subsystem or pathway that their identifiers have in BiGG, VMH, KEGG or MetaCyc, so a group may be only a fragment of its pathway.

- Choline + Nicotinamide adenine dinucleotide -> Betaine aldehyde + H+ + Nicotinamide adenine dinucleotide - reduced in the cytosol. Choline dehydrogenase (EC 1.1.1.1), encoded by WP_039562694.1.
- D-Alanine + H2O + O2 -> Hydrogen peroxide + Ammonium + Pyruvate in the cytosol. D amino acid oxidase (EC 1.4.3.3), encoded by WP_052237656.1.
- L-Alanine + Reduced glutathione -> Cys-Gly + 5 L Glutamyl L alanine in the cytosol. G glutamyltransferase (EC 2.3.2.2), encoded by WP_052237663.1.